DTTP biosynthesis in Runella aurantiaca

Class: Pyrimidine metabolism. Proteins placed by automatic annotation (unreviewed entries).

Member: thymidylate synthase (EC 2.1.1.45). Genes: thyA (DVG78_18345, A0A369I668)
  dUMP + (6R)-5,10-methylene-5,6,7,8-tetrahydrofolate = 7,8-dihydrofolate + dTMP [RHEA:12104]
